Cellular respiration > oxidative phosphorylation > NADH dehydrogenase complex > non-core modules > beta subcomplex > component NDUFB10
Setaria italica, MapMan bin assignment (PLAZA 5.0)

Identifier: 2.4.1.4.2.8
Parent bin: Cellular respiration > oxidative phosphorylation > NADH dehydrogenase complex > non-core modules > beta subcomplex

Genes assigned to this bin (1):
- Seita.9G309200
